A KEGG organism pathway
Organism: Adelges cooleyi (spruce gall adelgid) (Eukaryotes > Animals > Insects > other Insecta)
Projected from a reference pathway through KEGG orthologs, so not all of it need apply to this organism.

Reaction sequence 1 (genes listed for only part of it)
1. Keratan sulfate => (Gal)2 (GlcNAc)2 (S)3. Reaction R07805. No gene is listed for this step.
2. (Gal)2 (GlcNAc)2 (S)3 => (Gal)2 (GlcNAc)2 (S)2. Reaction R07806. No gene is listed for this step.
3. (Gal)2 (GlcNAc)2 (S)2 => (Gal)1 (GlcNAc)2 (S)2. G01977 + H2O <=> G13073 + D-Galactose (R07807, EC 3.2.1.23). Catalysed by beta-galactosidase: 126837188, 126838772, 126838881, 126840784.
4. (Gal)1 (GlcNAc)2 (S)2 => (Gal)1 (GlcNAc)2 (S)1. Reaction R07808. No gene is listed for this step.
5. (Gal)1 (GlcNAc)2 (S)1 => (Gal)1 (GlcNAc)1 (S)1. G13074 + H2O <=> G01391 + N-Acetyl-D-glucosamine (R07809, EC 3.2.1.52). Catalysed by hexosaminidase: 126833874, 126833875, 126834872.
- Alternative to steps 4-5: (Gal)1 (GlcNAc)2 (S)2 => (Gal)1 (GlcNAc)1 (S)1. G13073 + H2O <=> G01391 + N-Acetyl-D-glucosamine 6-sulfate (R07810, EC 3.2.1.52). Catalysed by hexosaminidase: 126833874, 126833875, 126834872.

Reaction sequence 2
1. (GalNAc)2 (GlcA)1 (S)2 => (GalNAc)2 (GlcA)1 (S)1. G12336 + H2O <=> G13043 + Sulfate (R07823, EC 3.1.6.12). Catalysed by arylsulfatase B: 126836234, 126839335, 126839494.
2. (GalNAc)2 (GlcA)1 (S)1 => DWA-2. G13043 + H2O <=> DWA-2 + N-Acetylgalactosamine (R07824, EC 3.2.1.35). Catalysed by hyaluronoglucosaminidase: 126835208.

Further reactions
- (GlcA)2 (GlcN)1 (GlcNAc)1 (S)2 => (GlcA)2 (GlcNAc)2 (S)2. Acetyl-CoA + G13037 <=> CoA + G13038 (R07815, EC 2.3.1.78). Catalysed by heparan-alpha-glucosaminide N-acetyltransferase: Hgsnat (126838113).
- (GlcA)2 (GlcNAc)1 (S)1 => (GlcA)1 (GlcNAc)1 (S)1. G13040 + H2O <=> G09660 + D-Glucuronate (R07818, EC 3.2.1.31). Catalysed by beta-glucuronidase: 126843560, 126847140.
- (GalNAc)2 (GlcA)1 (S)2 => DWA-2. G12336 + H2O <=> DWA-2 + N-Acetylgalactosamine 4-sulfate (R07825, EC 3.2.1.35). Catalysed by hyaluronoglucosaminidase: 126835208.
- Hyaluronic acid => (GlcA)2 (GlcNAc)2. Hyaluronic acid + H2O <=> Hyaluronic acid + G00526 (R10905, EC 3.2.1.35). Catalysed by hyaluronoglucosaminidase: 126835208.
- (GlcA)2 (GlcNAc)2 => (GlcA)1 (GlcNAc)2. G00526 + H2O <=> G00711 + D-Glucuronate (R10830, EC 3.2.1.31). Catalysed by beta-glucuronidase: 126843560, 126847140.

Name of this pathway: Glycosaminoglycan degradation - Adelges cooleyi (spruce gall adelgid)
KEGG pathway acoo00531
Class: Metabolism > Glycan biosynthesis and metabolism
